A KEGG organism pathway
Organism: Pseudomonas fitomaticsae (Prokaryotes > Bacteria > other Gammaproteobacteria > Pseudomonas)
Projected from a reference pathway through KEGG orthologs, so not all of it need apply to this organism.

Interactions and regulation (reference wiring, genes placed by orthology):
  Sulfate/Thiosulfate is linked to the complex of KJY40_01980 [cysA] + cysW + cysT + KJY40_09285 [cysP] (relation type not given).
  Orthophosphate is linked to the complex of KJY40_00455 [pstB] + pstA + KJY40_00465 [pstC] + KJY40_00470 [pstS]/KJY40_18815 [pstS] (relation type not given).
  L-Lysine/L-Arginine/L-Ornithine is linked to the complex of KJY40_07240 [hisQ] + KJY40_07235 [hisM] + KJY40_07225 [hisP] (relation type not given).
  Orthophosphoric monoester is linked to the complex of KJY40_14040 [phnC] + phnE/KJY40_14035 [phnE] + KJY40_14045 [phnD] (relation type not given).
  L-Histidine is linked to the complex of KJY40_07225 [hisP] + KJY40_07240 [hisQ] + KJY40_07235 [hisM] + KJY40_07245 [hisJ] (relation type not given).
  Lipopolysaccharide is linked to the complex of KJY40_00830 [wzt]/KJY40_20930 [wzt] + KJY40_00825 [wzm]/KJY40_20925 [wzm] (relation type not given).
  Taurine is linked to the complex of tauB + tauC + tauA (relation type not given).
  Alkanesulfonate is linked to the complex of ssuB group (ssuB, KJY40_01695 [ssuB], KJY40_02040 [ssuB], KJY40_16565 [ssuB]) + ssuC group (ssuC, KJY40_01700 [ssuC], KJY40_02045 [ssuC], KJY40_16570 [ssuC], KJY40_17270 [ssuC]) + KJY40_01690 [ssuA] group (KJY40_01690 [ssuA], KJY40_02050 [ssuA], KJY40_12870 [ssuA], KJY40_16575 [ssuA], KJY40_17265 [ssuA], KJY40_29005 [ssuA]) (relation type not given).
  L-Glutamate/L-Aspartate is linked to the complex of KJY40_24315 [gltL] + KJY40_24305 [gltJ] + KJY40_24310 [gltK] + KJY40_24300 [gltI] (relation type not given).
  Spermidine/Putrescine is linked to the complex of KJY40_16465 [potA]/KJY40_21990 [potA] + KJY40_16470 [potB]/KJY40_22000 [potB] + KJY40_16475 [potC]/KJY40_21995 [potC] + KJY40_16480 [potD]/KJY40_22005 [potD] (relation type not given).
  Fe3+ is linked to the complex of KJY40_24265 [afuC]/KJY40_28785 [afuC] + KJY40_03715 [afuB]/KJY40_28780 [afuB]/KJY40_29080 [afuB] + KJY40_03720 [afuA]/KJY40_28775 [afuA]/KJY40_29085 [afuA] (relation type not given).
  Molybdate is linked to the complex of modC + modB + modA/KJY40_18135 [modA] (relation type not given).
  L-Cystine is linked to the complex of yecC + tcyL + tcyJ/KJY40_28890 [tcyA] (relation type not given).
  L-Amino acid is linked to the complex of KJY40_06015 [aapP] + KJY40_06010 [aapM] + KJY40_06005 [aapQ] + KJY40_06000 [aapJ] (relation type not given).
  Lipoprotein is linked to the complex of lolD + KJY40_19870 [lolC_E_F]/KJY40_19880 [lolC_E_F] (relation type not given).
  Putrescine is linked to the complex of KJY40_12425 [potI]/KJY40_28935 [potI] + potA + KJY40_00550 [potF] group (KJY40_00550 [potF], KJY40_12420 [potF], KJY40_13535 [potF], KJY40_14670 [potF], KJY40_15105 [potF], KJY40_15465 [potF], KJY40_17035 [potF], KJY40_18245 [potF], KJY40_22040 [potF], KJY40_22450 [potF], KJY40_28950 [potF], KJY40_28955 [potF]) + KJY40_12430 [potH]/KJY40_28940 [potH] (relation type not given).
  L-Arginine/L-Ornithine is linked to the complex of KJY40_23050 [aotP] + KJY40_23065 [aotQ] + KJY40_23060 [aotM] + KJY40_05970 [aotJ]/KJY40_12145 [aotJ]/KJY40_23070 [aotJ] (relation type not given).
  Lipopolysaccharide is linked to the complex of lptB + lptG + lptF (relation type not given).
  Heme is linked to the complex of ccmA + ccmB + KJY40_09220 [ccmC] (relation type not given).
  Maltose/Maltodextrin is linked to ugpC (relation type not given).
  Betaine/Choline/L-Proline is linked to the complex of choV/KJY40_02790 [proV]/KJY40_13625 [proV] + proW/choW/KJY40_02785 [proW] + choX group (choX, proX, KJY40_02780 [proX], KJY40_02815 [proX], KJY40_09365 [proX], KJY40_17410 [proX], KJY40_23320 [proX], KJY40_28085 [proX]) (relation type not given).
  Betaine/Choline/L-Proline is linked to the complex of KJY40_05160 [opuA] + KJY40_05165 [opuBD]/KJY40_05175 [opuBD] + KJY40_05170 [opuC] (relation type not given).
  Galactose oligosaccharide/Cyclomaltodextrin/Maltodextrin is linked to ugpC (relation type not given).
  L-Lysine/L-Arginine/L-Ornithine is linked to the complex of KJY40_02525 [putative lysine/arginine/ornithine/histidine/octopine transport system permease protein] + KJY40_02535 [putative lysine/arginine/ornithine/histidine/octopine transport system ATP-binding protein] + KJY40_02520 [putative lysine/arginine/ornithine/histidine/octopine transport system permease protein] + KJY40_02530 [putative lysine/arginine/ornithine/histidine/octopine transport system substrate-binding protein] (relation type not given).
  L-Valine/L-Leucine/L-Isoleucine is linked to the complex of KJY40_03850 [livF]/KJY40_07405 [livF] + livG/KJY40_03845 [livG] + livM/KJY40_07415 [livM] + livH/KJY40_03835 [livH] + KJY40_03830 [livK]/KJY40_07425 [livK] (relation type not given).
  Melibiose/Raffinose/Isomaltotriose is linked to ugpC (relation type not given).
  Mannitol/D-Sorbitol is linked to the complex of ugpC + KJY40_14945 [smoG] + KJY40_14950 [smoF] + KJY40_14955 [smoE] (relation type not given).
  D-Methionine is linked to the complex of KJY40_01305 [metN]/KJY40_02160 [metN] + KJY40_01310 [metI]/KJY40_02155 [metI] + KJY40_01315 [metQ]/KJY40_02115 [metQ]/KJY40_02165 [metQ] (relation type not given).
  Urea is linked to the complex of urtE + urtD + urtC + urtB + urtA (relation type not given).
  Sucrose/Maltose/alpha,alpha-Trehalose is linked to ugpC (relation type not given).
  Dipeptide/Heme/5-Aminolevulinate is linked to the complex of KJY40_05195 [dppF] + KJY40_05200 [dppD] + KJY40_05205 [dppC] + KJY40_05210 [dppB] + KJY40_00100 [dppA] group (KJY40_00100 [dppA], KJY40_05215 [dppA], KJY40_05225 [dppA], KJY40_05230 [dppA], KJY40_05235 [dppA]) (relation type not given).
  alpha,alpha-Trehalose/Maltose is linked to ugpC (relation type not given).
  Cellobiose is linked to ugpC (relation type not given).
  alpha-1,5-L-Arabinobiose/alpha-1,5-L-Arabinotriose/alpha-1,5-L-Arabinotetraose is linked to ugpC (relation type not given).
  Chitobiose is linked to ugpC (relation type not given).
  Phospholipid is linked to the complex of KJY40_01170 [mlaF]/KJY40_05465 [mlaF] + mlaE/KJY40_01165 [mlaE] + KJY40_05480 [mlaC] + mlaD/KJY40_01175 [mlaD] + KJY40_05485 [mlaB] (relation type not given).
  Vitamin B12 is linked to KJY40_26835 [btuF] (relation type not given).
  D-Glucose/D-Mannose is linked to the complex of ugpC + KJY40_23440 [gtsC] + KJY40_23445 [gtsB] + KJY40_23450 [gtsA] (relation type not given).
  Adenosine/Inosine/Uridine is linked to the complex of KJY40_04455 [bmpA] + KJY40_04485 [nupC] + KJY40_04495 [nupA] + KJY40_04490 [nupB] (relation type not given).
  Zinc cation is linked to the complex of znuC/KJY40_20295 [znuC] + znuB/KJY40_20300 [znuB] + KJY40_01275 [znuA]/KJY40_20290 [znuA] (relation type not given).
  L-Arabinose is linked to the complex of araG + araH + KJY40_21625 [araF] (relation type not given).
  D-Xylose is linked to the complex of xylG + KJY40_13285 [xylH] + xylF (relation type not given).
  AI-2/D-Ribose/D-Xylose is linked to the complex of KJY40_11020 [rbsA] + KJY40_11025 [rbsC] + KJY40_11015 [rbsB] (relation type not given).
  myo-Inositol is linked to the complex of KJY40_11560 [inositol transport system ATP-binding protein] + KJY40_11565 [inositol transport system permease protein] + KJY40_11555 [inositol transport system substrate-binding protein] (relation type not given).
  Glycerol is linked to the complex of KJY40_18745 [glpS] + KJY40_18730 [glpQ] + KJY40_18735 [glpP] + KJY40_18720 [glpV] + KJY40_18740 [glpT] (relation type not given).

Genes:
  KJY40_09285: sulfate ABC transporter substrate-binding protein [K02048]
  KJY40_01965: sulfate ABC transporter substrate-binding protein [K23163]
  cysT (KJY40_01970): sulfate ABC transporter permease subunit CysT [K02046]
  cysW (KJY40_01975): sulfate ABC transporter permease subunit CysW [K02047]
  KJY40_01980: sulfate ABC transporter ATP-binding protein [K02045; EC 7.3.2.3]
  tauA (KJY40_02260): taurine ABC transporter substrate-binding protein [K15551]
  tauA (KJY40_29025): taurine ABC transporter substrate-binding protein [K15551]
  tauC (KJY40_02250): taurine ABC transporter permease TauC [K15552]
  tauB (KJY40_02255): taurine ABC transporter ATP-binding subunit [K10831; EC 7.6.2.7]
  KJY40_01690: ABC transporter substrate-binding protein [K15553]
  KJY40_02050: ABC transporter substrate-binding protein [K15553]
  KJY40_12870: ABC transporter substrate-binding protein [K15553]
  KJY40_16575: ABC transporter substrate-binding protein [K15553]
  KJY40_17265: aliphatic sulfonate ABC transporter substrate-binding protein [K15553]
  KJY40_29005: sulfonate ABC transporter substrate-binding protein [K15553]
  KJY40_01700: ABC transporter permease [K15554]
  KJY40_02045: ABC transporter permease [K15554]
  KJY40_16570: ABC transporter permease [K15554]
  KJY40_17270: ABC transporter permease [K15554]
  ssuC (KJY40_28995): aliphatic sulfonate ABC transporter permease SsuC [K15554]
  KJY40_01695: ABC transporter ATP-binding protein [K15555; EC 7.6.2.14]
  KJY40_02040: ABC transporter ATP-binding protein [K15555; EC 7.6.2.14]
  KJY40_16565: ABC transporter ATP-binding protein [K15555; EC 7.6.2.14]
  ssuB (KJY40_28990): aliphatic sulfonates ABC transporter ATP-binding protein [K15555; EC 7.6.2.14]
  modA (KJY40_15975): molybdate ABC transporter substrate-binding protein [K02020]
  KJY40_18135: extracellular solute-binding protein [K02020]
  modB (KJY40_15980): molybdate ABC transporter permease subunit [K02018]
  modC (KJY40_15985): molybdenum ABC transporter ATP-binding protein [K02017; EC 7.3.2.5]
  KJY40_03720: iron ABC transporter substrate-binding protein [K02012]
  KJY40_28775: putative 2-aminoethylphosphonate ABC transporter substrate-binding protein [K02012]
  KJY40_29085: extracellular solute-binding protein [K02012]
  KJY40_03715: iron ABC transporter permease [K02011]
  KJY40_28780: putative 2-aminoethylphosphonate ABC transporter permease subunit [K02011]
  KJY40_29080: iron ABC transporter permease [K02011]
  KJY40_24265: ABC transporter ATP-binding protein [K02010; EC 7.2.2.7]
  KJY40_28785: putative 2-aminoethylphosphonate ABC transporter ATP-binding protein [K02010; EC 7.2.2.7]
  KJY40_16480: extracellular solute-binding protein [K11069]
  KJY40_22005: spermidine/putrescine ABC transporter substrate-binding protein [K11069]
  KJY40_16475: ABC transporter permease [K11070]
  KJY40_21995: ABC transporter permease [K11070]
  KJY40_16470: ABC transporter permease [K11071]
  KJY40_22000: ABC transporter permease [K11071]
  KJY40_16465: ABC transporter ATP-binding protein [K11072; EC 7.6.2.11]
  KJY40_21990: ABC transporter ATP-binding protein [K11072; EC 7.6.2.11]
  KJY40_00550: polyamine ABC transporter substrate-binding protein [K11073]
  KJY40_12420: polyamine ABC transporter substrate-binding protein [K11073]
  KJY40_13535: extracellular solute-binding protein [K11073]
  KJY40_14670: polyamine ABC transporter substrate-binding protein [K11073]
  KJY40_15105: polyamine ABC transporter substrate-binding protein [K11073]
  KJY40_15465: polyamine ABC transporter substrate-binding protein [K11073]
  KJY40_17035: polyamine ABC transporter substrate-binding protein [K11073]
  KJY40_18245: polyamine ABC transporter substrate-binding protein [K11073]
  KJY40_22040: extracellular solute-binding protein [K11073]
  KJY40_22450: polyamine ABC transporter substrate-binding protein [K11073]
  KJY40_28950: polyamine ABC transporter substrate-binding protein [K11073]
  KJY40_28955: polyamine ABC transporter substrate-binding protein [K11073]
  KJY40_12425: ABC transporter permease subunit [K11074]
  KJY40_28935: ABC transporter permease subunit [K11074]
  KJY40_12430: ABC transporter permease subunit [K11075]
  KJY40_28940: ABC transporter permease subunit [K11075]
  potA (KJY40_12435): polyamine ABC transporter ATP-binding protein [K11076; EC 7.6.2.16]
  potA (KJY40_28945): polyamine ABC transporter ATP-binding protein [K11076; EC 7.6.2.16]
  choX (KJY40_01115): choline ABC transporter substrate-binding protein [K02002]
  KJY40_02780: ABC transporter substrate-binding protein [K02002]
  KJY40_02815: choline ABC transporter substrate-binding protein [K02002]
  KJY40_09365: glycine betaine ABC transporter substrate-binding protein [K02002]
  proX (KJY40_13635): glycine betaine/L-proline ABC transporter substrate-binding protein ProX [K02002]
  KJY40_17410: ABC transporter substrate-binding protein [K02002]
  KJY40_23320: ABC transporter substrate-binding protein [K02002]
  choX (KJY40_28035): choline ABC transporter substrate-binding protein [K02002]
  KJY40_28085: choline ABC transporter substrate-binding protein [K02002]
  KJY40_02785: proline/glycine betaine ABC transporter permease [K02001]
  proW (KJY40_13630): glycine betaine/L-proline ABC transporter permease ProW [K02001]
  choW (KJY40_28090): choline ABC transporter permease subunit [K02001]
  KJY40_02790: glycine betaine/L-proline ABC transporter ATP-binding protein [K02000; EC 7.6.2.9]
  KJY40_13625: glycine betaine/L-proline ABC transporter ATP-binding protein [K02000; EC 7.6.2.9]
  choV (KJY40_28095): choline ABC transporter ATP-binding protein [K02000; EC 7.6.2.9]
  KJY40_05170: glycine betaine ABC transporter substrate-binding protein [K05845]
  KJY40_05165: ABC transporter permease [K05846]
  KJY40_05175: ABC transporter permease [K05846]
  KJY40_05160: ABC transporter ATP-binding protein [K05847; EC 7.6.2.9]
  ugpC (KJY40_14940): sn-glycerol-3-phosphate ABC transporter ATP-binding protein UgpC [K10111; EC 7.5.2.-]
  ugpC (KJY40_23435): sn-glycerol-3-phosphate ABC transporter ATP-binding protein UgpC [K10112; EC 7.5.2.-]
  KJY40_14955: sugar ABC transporter substrate-binding protein [K10227]
  KJY40_14950: sugar ABC transporter permease [K10228]
  KJY40_14945: carbohydrate ABC transporter permease [K10229]
  KJY40_05480: ABC transporter substrate-binding protein [K07323]
  KJY40_01175: MCE family protein [K02067]
  mlaD (KJY40_05475): outer membrane lipid asymmetry maintenance protein MlaD [K02067]
  KJY40_01165: ABC transporter permease [K02066]
  mlaE (KJY40_05470): lipid asymmetry maintenance ABC transporter permease subunit MlaE [K02066]
  KJY40_05485: STAS domain-containing protein [K07122]
  KJY40_01170: ATP-binding cassette domain-containing protein [K02065]
  KJY40_05465: ATP-binding cassette domain-containing protein [K02065]
  KJY40_04455: BMP family ABC transporter substrate-binding protein [K07335]
  KJY40_04490: ABC transporter permease [K23535]
  KJY40_04485: ABC transporter permease [K23536]
  KJY40_04495: ABC transporter ATP-binding protein [K23537]
  KJY40_23450: ABC transporter substrate-binding protein [K17315]
  KJY40_23445: sugar ABC transporter permease [K17316]
  KJY40_23440: carbohydrate ABC transporter permease [K17317]
  KJY40_11015: sugar ABC transporter substrate-binding protein [K10439]
  KJY40_11025: ABC transporter permease [K10440]
  KJY40_11020: sugar ABC transporter ATP-binding protein [K10441; EC 7.5.2.7]
  rbsD (KJY40_11040): D-ribose pyranase [K06726; EC 5.4.99.62]
  KJY40_21625: substrate-binding domain-containing protein [K10537]
  araH (KJY40_21615): L-arabinose ABC transporter permease AraH [K10538]
  araG (KJY40_21620): L-arabinose ABC transporter ATP-binding protein AraG [K10539; EC 7.5.2.12]
  xylF (KJY40_13295): D-xylose ABC transporter substrate-binding protein [K10543]
  KJY40_13285: sugar ABC transporter permease [K10544]
  xylG (KJY40_13290): D-xylose ABC transporter ATP-binding protein [K10545; EC 7.5.2.10]
  KJY40_11555: sugar ABC transporter substrate-binding protein [K17213]
  KJY40_11565: ABC transporter permease [K17214]
  KJY40_11560: sugar ABC transporter ATP-binding protein [K17215]
  KJY40_18720: ABC transporter substrate-binding protein [K17321]
  KJY40_18735: sugar ABC transporter permease [K17322]
  KJY40_18730: carbohydrate ABC transporter permease [K17323]
  KJY40_18745: ABC transporter ATP-binding protein [K17324]
  KJY40_18740: ABC transporter ATP-binding protein [K17325]
  KJY40_00470: phosphate ABC transporter substrate-binding protein PstS [K02040]
  KJY40_18815: phosphate ABC transporter substrate-binding/OmpA family protein [K02040]
  KJY40_00465: ABC transporter permease subunit [K02037]
  pstA (KJY40_00460): phosphate ABC transporter permease PstA [K02038]
  KJY40_00455: phosphate ABC transporter ATP-binding protein [K02036; EC 7.3.2.1]
  KJY40_14045: putative selenate ABC transporter substrate-binding protein [K02044]
  phnE (KJY40_14030): phosphonate ABC transporter, permease protein PhnE [K02042]
  KJY40_14035: ABC transporter permease [K02042]
  KJY40_14040: ATP-binding cassette domain-containing protein [K02041; EC 7.3.2.2]
  KJY40_07235: ABC transporter permease [K10015]
  KJY40_07240: ABC transporter permease [K10016]
  KJY40_07225: ATP-binding cassette domain-containing protein [K10017; EC 7.4.2.1]
  KJY40_07245: transporter substrate-binding domain-containing protein [K10014]
  KJY40_24300: glutamate/aspartate ABC transporter substrate-binding protein [K10001]
  KJY40_24310: ABC transporter permease subunit [K10002]
  KJY40_24305: amino acid ABC transporter permease [K10003]
  KJY40_24315: amino acid ABC transporter ATP-binding protein [K10004; EC 7.4.2.1]
  KJY40_06000: amino acid ABC transporter substrate-binding protein [K09969]
  KJY40_06005: amino acid ABC transporter permease [K09970]
  KJY40_06010: amino acid ABC transporter permease [K09971]
  KJY40_06015: amino acid ABC transporter ATP-binding protein [K09972; EC 7.4.2.1]
  tcyJ (KJY40_02200): cystine ABC transporter substrate-binding protein [K02424]
  KJY40_28890: transporter substrate-binding domain-containing protein [K02424]
  tcyL (KJY40_02195): cystine ABC transporter permease [K10009]
  yecC (KJY40_02190): L-cystine ABC transporter ATP-binding protein YecC [K10010; EC 7.4.2.1]
  KJY40_05970: ABC transporter substrate-binding protein [K10022]
  KJY40_12145: ABC transporter substrate-binding protein [K10022]
  KJY40_23070: ABC transporter substrate-binding protein [K10022]
  KJY40_23060: ABC transporter permease [K10023]
  KJY40_23065: ABC transporter permease [K10024]
  KJY40_23050: ATP-binding cassette domain-containing protein [K10025; EC 7.4.2.1]
  KJY40_02530: ABC transporter substrate-binding protein [K23055]
  KJY40_02525: ABC transporter permease [K23056]
  KJY40_02520: ABC transporter permease [K23057]
  KJY40_02535: ABC transporter ATP-binding protein [K23058; EC 7.4.2.1]
  KJY40_03830: ABC transporter substrate-binding protein [K01999]
  KJY40_07425: branched-chain amino acid ABC transporter substrate-binding protein [K01999]
  KJY40_03835: branched-chain amino acid ABC transporter permease [K01997]
  livH (KJY40_07420): high-affinity branched-chain amino acid ABC transporter permease LivH [K01997]
  livM (KJY40_03840): high-affinity branched-chain amino acid ABC transporter permease LivM [K01998]
  KJY40_07415: high-affinity branched-chain amino acid ABC transporter permease LivM [K01998]
  KJY40_03845: ATP-binding cassette domain-containing protein [K01995]
  livG (KJY40_07410): high-affinity branched-chain amino acid ABC transporter ATP-binding protein LivG [K01995]
  KJY40_03850: ABC transporter ATP-binding protein [K01996]
  KJY40_07405: ABC transporter ATP-binding protein [K01996]
  KJY40_01315: MetQ/NlpA family ABC transporter substrate-binding protein [K02073]
  KJY40_02115: MetQ/NlpA family ABC transporter substrate-binding protein [K02073]
  KJY40_02165: MetQ/NlpA family ABC transporter substrate-binding protein [K02073]
  KJY40_01310: ABC transporter permease [K02072]
  KJY40_02155: ABC transporter permease [K02072]
  KJY40_01305: methionine ABC transporter ATP-binding protein [K02071]
  KJY40_02160: ATP-binding cassette domain-containing protein [K02071]
  urtA (KJY40_04025): urea ABC transporter substrate-binding protein [K11959]
  urtB (KJY40_04020): urea ABC transporter permease subunit UrtB [K11960]
  urtC (KJY40_04015): urea ABC transporter permease subunit UrtC [K11961]
  urtD (KJY40_04010): urea ABC transporter ATP-binding protein UrtD [K11962]
  urtE (KJY40_04005): urea ABC transporter ATP-binding subunit UrtE [K11963]
  KJY40_00100: ABC transporter substrate-binding protein [K12368]
  KJY40_05215: ABC transporter substrate-binding protein [K12368]
  KJY40_05225: ABC transporter substrate-binding protein [K12368]
  KJY40_05230: ABC transporter substrate-binding protein [K12368]
  KJY40_05235: ABC transporter substrate-binding protein [K12368]
  KJY40_05210: ABC transporter permease subunit [K12369]
  KJY40_05205: ABC transporter permease subunit [K12370]
  KJY40_05200: ABC transporter ATP-binding protein [K12371]
  KJY40_05195: ABC transporter ATP-binding protein [K12372]
  KJY40_12735: extracellular solute-binding protein [K13893]
  KJY40_12740: extracellular solute-binding protein [K13893]
  KJY40_16070: extracellular solute-binding protein [K13893]
  KJY40_16350: extracellular solute-binding protein [K13893]
  KJY40_19305: extracellular solute-binding protein [K13893]
  KJY40_12730: microcin C ABC transporter permease YejB [K13894]
  KJY40_16075: microcin C ABC transporter permease YejB [K13894]
  KJY40_16345: microcin C ABC transporter permease YejB [K13894]
  yejB (KJY40_19310): microcin C ABC transporter permease YejB [K13894]
  KJY40_12725: ABC transporter permease [K13895]
  KJY40_16080: ABC transporter permease [K13895]
  KJY40_16340: ABC transporter permease [K13895]
  KJY40_19315: ABC transporter permease [K13895]
  KJY40_12720: ABC transporter ATP-binding protein [K13896]
  KJY40_16085: ABC transporter ATP-binding protein [K13896]
  KJY40_16335: ABC transporter ATP-binding protein [K13896]
  KJY40_19320: ABC transporter ATP-binding protein [K13896]
  KJY40_26835: cobalamin-binding protein [K06858]
  KJY40_01275: zinc ABC transporter substrate-binding protein [K09815]
  KJY40_20290: metal ABC transporter substrate-binding protein [K09815]
  znuB (KJY40_01290): zinc ABC transporter permease subunit ZnuB [K09816]
  KJY40_20300: metal ABC transporter permease [K09816]
  znuC (KJY40_01285): zinc ABC transporter ATP-binding protein ZnuC [K09817; EC 7.2.2.20]
  KJY40_20295: metal ABC transporter ATP-binding protein [K09817; EC 7.2.2.20]
  KJY40_00825: ABC transporter permease [K09690]
  KJY40_20925: ABC transporter permease [K09690]
  KJY40_00830: ABC transporter ATP-binding protein [K09691; EC 7.5.2.14]
  KJY40_20930: ABC transporter ATP-binding protein [K09691; EC 7.5.2.14]
  KJY40_19870: lipoprotein-releasing ABC transporter permease subunit [K09808]
  KJY40_19880: lipoprotein-releasing ABC transporter permease subunit [K09808]
  lolD (KJY40_19875): lipoprotein-releasing ABC transporter ATP-binding protein LolD [K09810; EC 7.6.2.-]
  ccmD (KJY40_09225): heme exporter protein CcmD [K02196]
  KJY40_09220: heme ABC transporter permease [K02195]
  ccmB (KJY40_09215): heme exporter protein CcmB [K02194]
  ccmA (KJY40_09210): cytochrome c biogenesis heme-transporting ATPase CcmA [K02193; EC 7.6.2.5]
  lptF (KJY40_06095): LPS export ABC transporter permease LptF [K07091]
  lptG (KJY40_06100): LPS export ABC transporter permease LptG [K11720]
  lptB (KJY40_05440): LPS export ABC transporter ATP-binding protein [K06861; EC 7.5.2.5]
  ftsX (KJY40_28615): permease-like cell division protein FtsX [K09811]
  ftsE (KJY40_28620): cell division ATP-binding protein FtsE [K09812]
  msbA (KJY40_03410): lipid A export permease/ATP-binding protein MsbA [K11085; EC 7.5.2.6]
  KJY40_08300: ABC transporter ATP-binding protein/permease [K18893]
  KJY40_12990: ABC transporter ATP-binding protein/permease [K18893]
  KJY40_01675: type I secretion system permease/ATPase [K12541]
  KJY40_08660: type I secretion system permease/ATPase [K12541]
  KJY40_15120: type I secretion system permease/ATPase [K12536]
  KJY40_10660: MacB family efflux pump subunit [K05685; EC 7.6.2.-]
  KJY40_12920: MacB family efflux pump subunit [K05685; EC 7.6.2.-]
  KJY40_10630: cyclic peptide export ABC transporter [K06160]
  KJY40_05260: ABC transporter ATP-binding protein/permease [K02471]

This pathway is ABC transporters - Pseudomonas fitomaticsae.
KEGG pathway pfit02010
Class: Environmental Information Processing > Membrane transport
